Base excision repair - Methanosarcina hadiensis
KEGG pathway mhab03410
Organism: Methanosarcina hadiensis (Prokaryotes > Archaea > Methanobacteriota > Methanosarcina)
Projected from a reference pathway through KEGG orthologs, so not all of it need apply to this organism.
Only part of this genome's gene assignments is listed here.
Class: Genetic Information Processing > Replication and repair

Base excision repair (BER) is the predominant DNA damage repair pathway for the processing of small base lesions, derived from oxidation and alkylation damages. BER is normally defined as DNA repair initiated by lesion-specific DNA glycosylases and completed by either of the two sub-pathways: short-patch BER where only one nucleotide is replaced and long-patch BER where 2-13 nucleotides are replaced. Each sub-pathway of BER relies on the formation of protein complexes that assemble at the site of the DNA lesion and facilitate repair in a coordinated fashion. This process of complex formation appears to provide an increase in specificity and efficiency to the BER pathway, thereby facilitating the maintenance of genome integrity by preventing the accumulation of highly toxic repair intermediates.

Genes
- fen (RSJ42_13890): flap endonuclease-1 [K04799; EC 3.1.-.-]
- nth (RSJ42_13775): endonuclease III [K10773; EC 3.2.2.-, 4.2.99.18]
- nth (RSJ42_15770): endonuclease III [K10773; EC 3.2.2.-, 4.2.99.18]
